Phenylalanine metabolism - Antrostomus carolinensis (chuck-will's-widow)
KEGG pathway acar00360
Organism: Antrostomus carolinensis (chuck-will's-widow) (Eukaryotes > Animals > Birds > other Neoaves)
Genes are placed on KEGG's reference pathway by orthology. The organism may not use every step.
Class: Metabolism > Amino acid metabolism

## Reactions
- Phenylpyruvate <=> L-Phenylalanine. L-Phenylalanine + 2-Oxoglutarate <=> Phenylpyruvate + L-Glutamate (R00694, EC 2.6.1.1, 2.6.1.5). Catalysed by tyrosine aminotransferase: TAT (104527117); aspartate aminotransferase, cytoplasmic: GOT1 (104529415); aspartate aminotransferase, mitochondrial: GOT2 (104523420).
- Phenylpyruvate => 2-Hydroxyphenylacetate. Phenylpyruvate + Oxygen <=> 2-Hydroxyphenylacetate + CO2 (R01372, EC 1.13.11.27). Catalysed by 4-hydroxyphenylpyruvate dioxygenase: HPD (104524762).
- Phenylacetaldehyde <=> Phenylacetic acid. Phenylacetaldehyde + NAD+ + H2O <=> Phenylacetic acid + NADH + H+ (R02536, EC 1.2.1.5). Catalysed by aldehyde dehydrogenase (NAD(P)+): 104530884.
- Phenylacetaldehyde <=> Phenylacetic acid. Phenylacetaldehyde + NADP+ + H2O <=> Phenylacetic acid + NADPH + H+ (R02537, EC 1.2.1.5). Catalysed by aldehyde dehydrogenase (NAD(P)+): 104530884.
- Phenylpyruvate <=> 2-Hydroxy-3-phenylpropenoate (R01378, EC 5.3.2.1). Catalysed by phenylpyruvate tautomerase: 104517415, 104519967.
- L-Phenylalanine => Phenylpyruvate. L-Phenylalanine + H2O + Oxygen <=> Phenylpyruvate + Ammonia + Hydrogen peroxide (R00689, EC 1.4.3.2). Catalysed by L-amino-acid oxidase: IL4I1 (104517848).
- L-Phenylalanine => Phenethylamine. L-Phenylalanine <=> Phenethylamine + CO2 (R00699, EC 4.1.1.28). Catalysed by aromatic-L-amino-acid/L-tryptophan decarboxylase: DDC (104527014).
- Phenethylamine <=> Phenylacetaldehyde. Phenethylamine + Oxygen + H2O <=> Phenylacetaldehyde + Ammonia + Hydrogen peroxide (R02613, EC 1.4.3.4). Catalysed by monoamine oxidase: MAOB (104517489), 104518035.
- L-Phenylalanine => L-Tyrosine. Tetrahydrobiopterin + L-Phenylalanine + Oxygen <=> Dihydrobiopterin + L-Tyrosine + H2O (R01795, EC 1.14.16.1). Catalysed by phenylalanine-4-hydroxylase: PAH (104524640).

## Compounds on the reference map, across all species
Pyruvate; Acetyl-CoA; Succinate; L-Phenylalanine; L-Tyrosine; Acetaldehyde; Succinyl-CoA; Fumarate; Phenylpyruvate; trans-Cinnamate; Benzoyl-CoA; Phenylacetyl-CoA; 2-Hydroxy-2,4-pentadienoate; Phenylacetaldehyde; 4-Hydroxyphenylacetate; 3-(2-Hydroxyphenyl)propanoate; trans-2-Hydroxycinnamate; alpha-Oxo-benzeneacetic acid; 3-Oxoadipyl-CoA; D-Phenylalanine; 2-Phenylacetamide; 2-Hydroxy-3-phenylpropenoate; N-Acetyl-L-phenylalanine; 4-Hydroxy-2-oxopentanoate; 3-(2,3-Dihydroxyphenyl)propanoate; Phenylacetylglutamine; 2-Hydroxy-6-oxonona-2,4-diene-1,9-dioate; Phenethylamine; 3-Hydroxyphenylacetate; Phenylacetylglycine; Phenyllactate; Phenylpropanoate; 2-Hydroxyphenylacetate; Phenylethyl alcohol; 2,6-Dihydroxyphenylacetate; Phenylacetic acid; 3-(3-Hydroxyphenyl)propanoic acid; cis-3-(Carboxy-ethyl)-3,5-cyclo-hexadiene-1,2-diol; trans-3-Hydroxycinnamate; cis-3-(3-Carboxyethenyl)-3,5-cyclohexadiene-1,2-diol; trans-2,3-Dihydroxycinnamate; 2-Hydroxy-6-ketononatrienedioate; 5-Carboxy-2-pentenoyl-CoA; (3S)-3-Hydroxyadipyl-CoA; Phenylglyoxylyl-CoA; 3-Oxo-5,6-dehydrosuberyl-CoA; 3-Oxo-5,6-dehydrosuberyl-CoA semialdehyde; 2-Oxepin-2(3H)-ylideneacetyl-CoA; 2-(1,2-Epoxy-1,2-dihydrophenyl)acetyl-CoA

## Related pathways
- Glycolysis / Gluconeogenesis; Citrate cycle (TCA cycle); Tyrosine metabolism; Phenylalanine, tyrosine and tryptophan biosynthesis
